Xylan Metabolism in Altererythrobacter dongtanensis KCTC 22672
Subsystem of EMBL GEMs Altererythrobacter dongtanensis KCTC 22672, a genome-scale metabolic model of Altererythrobacter dongtanensis KCTC 22672. It holds 4 reactions and 1 gene.
The model file names no subsystems; reactions are grouped by the subsystem or pathway that their identifiers have in BiGG, VMH, KEGG or MetaCyc, so a group may be only a fragment of its pathway.

- H2O + Xylan (4 backbone units, 1 glcur side chain) ⇌ D-Glucuronate + Xylotetraose in the cytosol. Alpha-glucuronidase, de-branching xylan, no gene assigned.
- 3 H2O + Xylotetraose ⇌ 4 D-Xylose in the cytosol. Exo-xylosidase, encoded by WP_067674811.1.
- 2 H2O + Xylotriose ⇌ 3 D-Xylose in the cytosol. Exo-xylosidase, encoded by WP_067674811.1.
- H2O + Xylobiose ⇌ 2 D-Xylose in the cytosol. Exo-xylosidase, encoded by WP_067674811.1.